MapMan bin: Multi-process regulation > phosphatidylinositol and inositol phosphate system > biosynthesis > lyso-phosphatidylinositol acyltransferase (LPIAT)
Species: Hordeum vulgare
Database: MapMan bin assignment (PLAZA 5.0)
Identifier: 27.5.1.2
Parent bin: Multi-process regulation > phosphatidylinositol and inositol phosphate system > biosynthesis

Genes assigned to this bin (1):
- Horvu_MOREX_3H01G606100
